Pathway: Lipoic acid metabolism - Mercenaria mercenaria (northern quahog)
KEGG pathway mmer00785
Organism: Mercenaria mercenaria (northern quahog) (Eukaryotes > Animals > other Protostomes > Mollusks)
Genes are placed on KEGG's reference pathway by orthology. The organism may not use every step.
Class: Metabolism > Metabolism of cofactors and vitamins

Glycine cleavage system (module M00621, complete in this genome):
1. Glycine + Lipoylprotein <=> [Protein]-S8-aminomethyldihydrolipoyllysine + CO2 (R03425, EC 1.4.4.2). Catalysed by glycine cleavage system P protein (glycine dehydrogenase): 123525151.
2. [Protein]-S8-aminomethyldihydrolipoyllysine + Tetrahydrofolate <=> Dihydrolipoylprotein + 5,10-Methylenetetrahydrofolate + Ammonia (R04125, EC 2.1.2.10). Catalysed by glycine cleavage system T protein (aminomethyltransferase): 123528918.
3. Dihydrolipoylprotein <=> Lipoylprotein. Dihydrolipoylprotein + NAD+ <=> Lipoylprotein + NADH + H+ (R03815, EC 1.8.1.4). Catalysed by dihydrolipoyl dehydrogenase: 128547958.
4. From the substrate of step 2: Glycine + Tetrahydrofolate => Ammonia + 5,10-Methylenetetrahydrofolate. Glycine + Tetrahydrofolate + NAD+ <=> 5,10-Methylenetetrahydrofolate + Ammonia + CO2 + NADH + H+ (R01221, EC 1.4.1.27). Catalysed by glycine cleavage system P protein (glycine dehydrogenase): 123525151; dihydrolipoyl dehydrogenase: 128547958; glycine cleavage system T protein (aminomethyltransferase): 123528918; glycine cleavage system H protein: 123549326.

Lipoic acid biosynthesis, animals and bacteria, octanoyl-ACP => dihydrolipoyl-H => dihydrolipoyl-E2 (module M00883, complete in this genome):
1. Octanoyl-[acp] => [Glycine cleavage system H]-N6-octanoyl-L-lysine. Octanoyl-[acp] + Glycine cleavage system H <=> [Glycine cleavage system H]-N6-octanoyl-L-lysine + Acyl-carrier protein (R12428, EC 2.3.1.181). Catalysed by lipoyl(octanoyl) transferase 2: 123554250.
2. [Glycine cleavage system H]-N6-octanoyl-L-lysine => Dihydrolipoylprotein. [Glycine cleavage system H]-N6-octanoyl-L-lysine + [Fe-S] cluster scaffold protein carrying a [4Fe-4S]2+ cluster + 2 S-Adenosyl-L-methionine + 2 Reduced [2Fe-2S] ferredoxin + 8 H+ <=> Dihydrolipoylprotein + [Fe-S] cluster scaffold protein + 2 Hydrogen sulfide + 4 Fe2+ + 2 L-Methionine + 2 5'-Deoxyadenosine + 2 Oxidized [2Fe-2S] ferredoxin (R12424, EC 2.8.1.8). Catalysed by lipoyl synthase: 123557928.
3. Dihydrolipoylprotein => Enzyme N6-(dihydrolipoyl)lysine. Dihydrolipoylprotein + Lipoyl-carrier protein E2 <=> Glycine cleavage system H + Enzyme N6-(dihydrolipoyl)lysine (R12432, EC 2.3.1.204). Catalysed by lipoyltransferase 1: 123533082.

Lipoic acid biosynthesis, plants and bacteria, octanoyl-ACP => dihydrolipoyl-E2/H (module M00881, partly present):
1. Octanoyl-[acp] => [Lipoyl-carrier protein E2]-N6-octanoyl-L-lysine. Octanoyl-[acp] + Lipoyl-carrier protein E2 <=> [Lipoyl-carrier protein E2]-N6-octanoyl-L-lysine + Acyl-carrier protein (R12427, EC 2.3.1.181). Catalysed by lipoyltransferase 1: 123533082.
2. [Lipoyl-carrier protein E2]-N6-octanoyl-L-lysine => Enzyme N6-(dihydrolipoyl)lysine. [Lipoyl-carrier protein E2]-N6-octanoyl-L-lysine + [Fe-S] cluster scaffold protein carrying a [4Fe-4S]2+ cluster + 2 S-Adenosyl-L-methionine + 2 Reduced [2Fe-2S] ferredoxin + 8 H+ <=> Enzyme N6-(dihydrolipoyl)lysine + [Fe-S] cluster scaffold protein + 2 Hydrogen sulfide + 4 Fe2+ + 2 L-Methionine + 2 5'-Deoxyadenosine + 2 Oxidized [2Fe-2S] ferredoxin (R12423, EC 2.8.1.8). Catalysed by lipoyl synthase: 123557928.
3. From the substrate of step 1: Octanoyl-[acp] => [Glycine cleavage system H]-N6-octanoyl-L-lysine. Reaction R12428 (123554250), as in step 1 of module M00883.
4. [Glycine cleavage system H]-N6-octanoyl-L-lysine => Dihydrolipoylprotein. Reaction R12424 (123557928), as in step 2 of module M00883.

Further reactions:
Pyruvate + Thiamin diphosphate => 2-(alpha-Hydroxyethyl)thiamine diphosphate. Pyruvate + Thiamin diphosphate <=> 2-(alpha-Hydroxyethyl)thiamine diphosphate + CO2 (R00014, EC 1.2.4.1). Catalysed by pyruvate dehydrogenase E1 component subunit beta: 128548045.
2-(alpha-Hydroxyethyl)thiamine diphosphate + Enzyme N6-(lipoyl)lysine <=> [Dihydrolipoyllysine-residue acetyltransferase] S-acetyldihydrolipoyllysine + Thiamin diphosphate (R03270, EC 1.2.4.1). Catalysed by pyruvate dehydrogenase E1 component subunit beta: 128548045.
Enzyme N6-(dihydrolipoyl)lysine <=> Enzyme N6-(lipoyl)lysine. Enzyme N6-(dihydrolipoyl)lysine + NAD+ <=> Enzyme N6-(lipoyl)lysine + NADH + H+ (R07618, EC 1.8.1.4). Catalysed by dihydrolipoyl dehydrogenase: 128547958.
Links Enzyme N6-(dihydrolipoyl)lysine + 2-Methylpropanoyl-CoA and [Dihydrolipoyllysine-residue (2-methylpropanoyl)transferase] S-(2-methylpropanoyl)dihydrolipoyllysine. 2-Methylpropanoyl-CoA + Enzyme N6-(dihydrolipoyl)lysine <=> CoA + [Dihydrolipoyllysine-residue (2-methylpropanoyl)transferase] S-(2-methylpropanoyl)dihydrolipoyllysine (R02662, EC 2.3.1.168). Catalysed by 2-oxoisovalerate dehydrogenase E2 component (dihydrolipoyl transacylase): 123525464.
Links Enzyme N6-(dihydrolipoyl)lysine + (S)-2-Methylbutanoyl-CoA and [Dihydrolipoyllysine-residue (2-methylpropanoyl)transferase] S-(2-methylbutanoyl)dihydrolipoyllysine. (S)-2-Methylbutanoyl-CoA + Enzyme N6-(dihydrolipoyl)lysine <=> CoA + [Dihydrolipoyllysine-residue (2-methylpropanoyl)transferase] S-(2-methylbutanoyl)dihydrolipoyllysine (R03174, EC 2.3.1.168). Catalysed by 2-oxoisovalerate dehydrogenase E2 component (dihydrolipoyl transacylase): 123525464.
Links Enzyme N6-(dihydrolipoyl)lysine + 3-Methylbutanoyl-CoA and [Dihydrolipoyllysine-residue (2-methylpropanoyl)transferase] S-(3-methylbutanoyl)dihydrolipoyllysine. 3-Methylbutanoyl-CoA + Enzyme N6-(dihydrolipoyl)lysine <=> CoA + [Dihydrolipoyllysine-residue (2-methylpropanoyl)transferase] S-(3-methylbutanoyl)dihydrolipoyllysine (R04097, EC 2.3.1.168). Catalysed by 2-oxoisovalerate dehydrogenase E2 component (dihydrolipoyl transacylase): 123525464.
2-Oxoglutarate + Thiamin diphosphate => 3-Carboxy-1-hydroxypropyl-ThPP. 2-Oxoglutarate + Thiamin diphosphate <=> 3-Carboxy-1-hydroxypropyl-ThPP + CO2 (R00621, EC 1.2.4.2). Catalysed by 2-oxoglutarate dehydrogenase E1 component: 123563511.
3-Carboxy-1-hydroxypropyl-ThPP + Enzyme N6-(lipoyl)lysine <=> [Dihydrolipoyllysine-residue succinyltransferase] S-succinyldihydrolipoyllysine + Thiamin diphosphate (R03316, EC 1.2.4.2). Catalysed by 2-oxoglutarate dehydrogenase E1 component: 123563511.
Links Thiamin diphosphate + 3-Methyl-2-oxobutanoic acid and 2-Methyl-1-hydroxypropyl-ThPP. 3-Methyl-2-oxobutanoic acid + Thiamin diphosphate <=> 2-Methyl-1-hydroxypropyl-ThPP + CO2 (R07599, EC 1.2.4.4). Catalysed by 2-oxoisovalerate dehydrogenase E1 component subunit alpha: 123534195; 2-oxoisovalerate dehydrogenase E1 component subunit beta: 123552415.
Links 2-Methyl-1-hydroxypropyl-ThPP + Enzyme N6-(lipoyl)lysine and Thiamin diphosphate + [Dihydrolipoyllysine-residue (2-methylpropanoyl)transferase] S-(2-methylpropanoyl)dihydrolipoyllysine. 2-Methyl-1-hydroxypropyl-ThPP + Enzyme N6-(lipoyl)lysine <=> [Dihydrolipoyllysine-residue (2-methylpropanoyl)transferase] S-(2-methylpropanoyl)dihydrolipoyllysine + Thiamin diphosphate (R07600, EC 1.2.4.4). Catalysed by 2-oxoisovalerate dehydrogenase E1 component subunit alpha: 123534195; 2-oxoisovalerate dehydrogenase E1 component subunit beta: 123552415.
Links Thiamin diphosphate + 4-Methyl-2-oxopentanoate and 3-Methyl-1-hydroxybutyl-ThPP. 4-Methyl-2-oxopentanoate + Thiamin diphosphate <=> 3-Methyl-1-hydroxybutyl-ThPP + CO2 (R07601, EC 1.2.4.4). Catalysed by 2-oxoisovalerate dehydrogenase E1 component subunit alpha: 123534195; 2-oxoisovalerate dehydrogenase E1 component subunit beta: 123552415.
Links 3-Methyl-1-hydroxybutyl-ThPP + Enzyme N6-(lipoyl)lysine and Thiamin diphosphate + [Dihydrolipoyllysine-residue (2-methylpropanoyl)transferase] S-(3-methylbutanoyl)dihydrolipoyllysine. 3-Methyl-1-hydroxybutyl-ThPP + Enzyme N6-(lipoyl)lysine <=> [Dihydrolipoyllysine-residue (2-methylpropanoyl)transferase] S-(3-methylbutanoyl)dihydrolipoyllysine + Thiamin diphosphate (R07602, EC 1.2.4.4). Catalysed by 2-oxoisovalerate dehydrogenase E1 component subunit alpha: 123534195; 2-oxoisovalerate dehydrogenase E1 component subunit beta: 123552415.
Links Thiamin diphosphate + (S)-3-Methyl-2-oxopentanoic acid and 2-Methyl-1-hydroxybutyl-ThPP. (S)-3-Methyl-2-oxopentanoic acid + Thiamin diphosphate <=> 2-Methyl-1-hydroxybutyl-ThPP + CO2 (R07603, EC 1.2.4.4). Catalysed by 2-oxoisovalerate dehydrogenase E1 component subunit alpha: 123534195; 2-oxoisovalerate dehydrogenase E1 component subunit beta: 123552415.
Links 2-Methyl-1-hydroxybutyl-ThPP + Enzyme N6-(lipoyl)lysine and Thiamin diphosphate + [Dihydrolipoyllysine-residue (2-methylpropanoyl)transferase] S-(2-methylbutanoyl)dihydrolipoyllysine. 2-Methyl-1-hydroxybutyl-ThPP + Enzyme N6-(lipoyl)lysine <=> [Dihydrolipoyllysine-residue (2-methylpropanoyl)transferase] S-(2-methylbutanoyl)dihydrolipoyllysine + Thiamin diphosphate (R07604, EC 1.2.4.4). Catalysed by 2-oxoisovalerate dehydrogenase E1 component subunit alpha: 123534195; 2-oxoisovalerate dehydrogenase E1 component subunit beta: 123552415.
Thiamin diphosphate + 2-Oxoadipate => 4-Carboxy-1-hydroxybutyryl-ThPP. 2-Oxoadipate + Thiamin diphosphate <=> 4-Carboxy-1-hydroxybutyryl-ThPP + CO2 (R13166, EC 1.2.4.-). Catalysed by 2-oxoadipate dehydrogenase E1 component: 123535921.
4-Carboxy-1-hydroxybutyryl-ThPP + Enzyme N6-(lipoyl)lysine <=> [Dihydrolipoyllysine-residue succinyltransferase] S-glutaryldihydrolipoyllysine + Thiamin diphosphate (R13167, EC 1.2.4.-). Catalysed by 2-oxoadipate dehydrogenase E1 component: 123535921.
[Dihydrolipoyllysine-residue succinyltransferase] S-glutaryldihydrolipoyllysine => Enzyme N6-(dihydrolipoyl)lysine + Glutaryl-CoA. Glutaryl-CoA + Enzyme N6-(dihydrolipoyl)lysine <=> CoA + [Dihydrolipoyllysine-residue succinyltransferase] S-glutaryldihydrolipoyllysine (R02571, EC 2.3.1.61). Catalysed by 2-oxoglutarate dehydrogenase E2 component (dihydrolipoamide succinyltransferase): 123545003.
[Dihydrolipoyllysine-residue succinyltransferase] S-succinyldihydrolipoyllysine => Succinyl-CoA + Enzyme N6-(dihydrolipoyl)lysine. Succinyl-CoA + Enzyme N6-(dihydrolipoyl)lysine <=> CoA + [Dihydrolipoyllysine-residue succinyltransferase] S-succinyldihydrolipoyllysine (R02570, EC 2.3.1.61). Catalysed by 2-oxoglutarate dehydrogenase E2 component (dihydrolipoamide succinyltransferase): 123545003.
Lipoyl-AMP => Enzyme N6-(lipoyl)lysine. Lipoyl-AMP + Lipoyl-carrier protein E2 <=> Enzyme N6-(lipoyl)lysine + AMP (R12450). Catalysed by lipoyltransferase 1: 123533082.

Modules complete in this genome:
Glycine cleavage system (M00621)
Lipoic acid biosynthesis, eukaryotes, octanoyl-ACP => dihydrolipoyl-H (M00882)
Lipoic acid biosynthesis, animals and bacteria, octanoyl-ACP => dihydrolipoyl-H => dihydrolipoyl-E2 (M00883)
